Organism: Oryza sativa Japonica Group

Ligands in cell-cell communication lists:
- Os10g0438600: listed by PlantPhoneDB; from orthologs

Receptor: Os11g0134900